Organism: Phytophthora sojae strain P6497. Proteins placed by automatic annotation (unreviewed entries).

Member: alkylglycerone-phosphate synthase (EC 2.5.1.26). Genes: PHYSODRAFT_565202 (G5A9A3)
  a long chain fatty alcohol + a 1-acylglycerone 3-phosphate = a 1-O-alkylglycerone 3-phosphate + a long-chain fatty acid + H(+) [RHEA:36171]

Pathway: ether lipid biosynthesis (glycerolipid metabolism) in Phytophthora sojae strain P6497.
